Pathway: Cyanoamino acid metabolism - Mumia sp. ZJ1417
KEGG pathway muz00460
Organism: Mumia sp. ZJ1417 (Prokaryotes > Bacteria > Actinomycetota > Mumia)
Genes are placed on KEGG's reference pathway by orthology. The organism may not use every step.
Class: Metabolism > Metabolism of other amino acids

[Reactions]
L-Asparagine => L-Aspartate. L-Asparagine + H2O <=> L-Aspartate + Ammonia (R00485, EC 3.5.1.1). Catalysed by L-asparaginase: H4N58_09720.
3-Cyano-L-alanine => gamma-Glutamyl-beta-cyanoalanine. 3-Cyano-L-alanine + L-Glutamate <=> gamma-Glutamyl-beta-cyanoalanine + H2O (R03970, EC 2.3.2.2). Catalysed by gamma-glutamyltranspeptidase / glutathione hydrolase: ggt (H4N58_17095).
3-Aminopropiononitrile => gamma-Glutamyl-beta-aminopropiononitrile. 3-Aminopropiononitrile + L-Glutamate <=> gamma-Glutamyl-beta-aminopropiononitrile + H2O (R03971, EC 2.3.2.2). Catalysed by gamma-glutamyltranspeptidase / glutathione hydrolase: ggt.
Dhurrin => (S)-4-Hydroxymandelonitrile. Dhurrin + H2O <=> (S)-4-Hydroxymandelonitrile + beta-D-Glucose (R10035, EC 3.2.1.21). Catalysed by beta-glucosidase: H4N58_05665, H4N58_13140, H4N58_14455, H4N58_18955; beta-glucosidase: H4N58_18235, H4N58_19000.
Glycine <=> L-Serine. 5,10-Methylenetetrahydrofolate + Glycine + H2O <=> Tetrahydrofolate + L-Serine (R00945, EC 2.1.2.1). Catalysed by glycine hydroxymethyltransferase: H4N58_00085.
Prunasin => Mandelonitrile. Prunasin + H2O <=> Mandelonitrile + D-Glucose (R02558, EC 3.2.1.21). Catalysed by beta-glucosidase: H4N58_05665, H4N58_13140, H4N58_14455, H4N58_18955; beta-glucosidase: H4N58_18235, H4N58_19000.
Amygdalin => Prunasin. Prunasin + D-Glucose <=> Amygdalin + H2O (R02985, EC 3.2.1.21). Catalysed by beta-glucosidase: H4N58_05665, H4N58_13140, H4N58_14455, H4N58_18955; beta-glucosidase: H4N58_18235, H4N58_19000.
Lotaustralin => (2R)-2-Hydroxy-2-methylbutanenitrile. Lotaustralin + H2O <=> (2R)-2-Hydroxy-2-methylbutanenitrile + beta-D-Glucose (R10039, EC 3.2.1.21). Catalysed by beta-glucosidase: H4N58_05665, H4N58_13140, H4N58_14455, H4N58_18955; beta-glucosidase: H4N58_18235, H4N58_19000.
Linamarin => Acetone cyanohydrin. Linamarin + H2O <=> Acetone cyanohydrin + beta-D-Glucose (R10040, EC 3.2.1.21). Catalysed by beta-glucosidase: H4N58_05665, H4N58_13140, H4N58_14455, H4N58_18955; beta-glucosidase: H4N58_18235, H4N58_19000.
